Tetrahydrofolate interconversion in Shouchella lonarensis

Class: One-carbon metabolism. Proteins placed by automatic annotation (unreviewed entries).

Member: glycine hydroxymethyltransferase (EC 2.1.2.1). Genes: glyA (SAMN05421737_102117, A0A1G6GX76)
  (6R)-5,10-methylene-5,6,7,8-tetrahydrofolate + glycine + H2O = (6S)-5,6,7,8-tetrahydrofolate + L-serine [RHEA:15481]
Member: methenyltetrahydrofolate cyclohydrolase (EC 3.5.4.9); methylenetetrahydrofolate dehydrogenase (NADP(+)) (EC 1.5.1.5). Genes: folD (SAMN05421737_10534, A0A1G6IGG0)
  (6R)-5,10-methenyltetrahydrofolate + H2O = (6R)-10-formyltetrahydrofolate + H(+) [RHEA:23700]
  (6R)-5,10-methylene-5,6,7,8-tetrahydrofolate + NADP(+) = (6R)-5,10-methenyltetrahydrofolate + NADPH [RHEA:22812]
